A KEGG organism pathway
Organism: Nonlabens tegetincola (Prokaryotes > Bacteria > Bacteroidota > Nonlabens)
Derived from the reference map by orthology, which does not show that the pathway is active here.
Only part of this genome's gene assignments is listed here.

[Reactions]
D-Glucose 1-phosphate <=> D-Glucose 6-phosphate (R08639, EC 5.4.2.2). Catalysed by phosphoglucomutase: BST91_02965.
beta-D-Glucose 1-phosphate <=> D-Glucose 6-phosphate (R11310, EC 5.4.2.6). Catalysed by beta-phosphoglucomutase: BST91_09515.
D-Glucose 6-phosphate <=> D-Fructose 6-phosphate (R00771, EC 5.3.1.9). Catalysed by glucose-6-phosphate isomerase: BST91_12835.
Maltose => D-Glucose + beta-D-Glucose 1-phosphate. Maltose + Orthophosphate <=> D-Glucose + beta-D-Glucose 1-phosphate (R01555, EC 2.4.1.8). Catalysed by maltose phosphorylase: BST91_09510.
D-Fructose => D-Fructose 6-phosphate. ATP + D-Fructose <=> ADP + D-Fructose 6-phosphate (R00760, EC 2.7.1.4). Catalysed by fructokinase: BST91_09975.

The pathway described above: Starch and sucrose metabolism - Nonlabens tegetincola
KEGG pathway nsd00500
Class: Metabolism > Carbohydrate metabolism
